# Amino acid metabolism

Organism: Lolium perenne
Source: MapMan bin assignment (PLAZA 5.0)

Amino acid metabolism > biosynthesis (153):
V3.Lp_chr1_0G10734, V3.Lp_chr1_0G124, V3.Lp_chr1_0G12918, V3.Lp_chr1_0G13156, V3.Lp_chr1_0G15150, V3.Lp_chr1_0G18936, V3.Lp_chr1_0G2202, V3.Lp_chr1_0G6938, V3.Lp_chr1_0G6940, V3.Lp_chr1_0G9200, V3.Lp_chr1_0G9896, V3.Lp_chr2_0G10942, V3.Lp_chr2_0G11896, V3.Lp_chr2_0G11982, V3.Lp_chr2_0G15202, V3.Lp_chr2_0G15216, V3.Lp_chr2_0G15222, V3.Lp_chr2_0G15226, V3.Lp_chr2_0G15230, V3.Lp_chr2_0G15234, V3.Lp_chr2_0G15564, V3.Lp_chr2_0G16042, V3.Lp_chr2_0G16170, V3.Lp_chr2_0G19156, V3.Lp_chr2_0G19566,
V3.Lp_chr2_0G21198, V3.Lp_chr2_0G22158, V3.Lp_chr2_0G22514, V3.Lp_chr2_0G22922, V3.Lp_chr2_0G23984, V3.Lp_chr2_0G24834, V3.Lp_chr2_0G274, V3.Lp_chr2_0G3484, V3.Lp_chr2_0G4692, V3.Lp_chr2_0G4992, V3.Lp_chr2_0G5920, V3.Lp_chr2_0G686, V3.Lp_chr3_0G10200, V3.Lp_chr3_0G1196, V3.Lp_chr3_0G12522, V3.Lp_chr3_0G14030, V3.Lp_chr3_0G15154, V3.Lp_chr3_0G15812, V3.Lp_chr3_0G16400, V3.Lp_chr3_0G16640, V3.Lp_chr3_0G18008, V3.Lp_chr3_0G18014, V3.Lp_chr3_0G19650, V3.Lp_chr3_0G20086, V3.Lp_chr3_0G20702,
V3.Lp_chr3_0G22910, V3.Lp_chr3_0G24862, V3.Lp_chr3_0G2952, V3.Lp_chr3_0G3278, V3.Lp_chr3_0G4464, V3.Lp_chr4_0G10434, V3.Lp_chr4_0G10444, V3.Lp_chr4_0G10470, V3.Lp_chr4_0G10982, V3.Lp_chr4_0G15400, V3.Lp_chr4_0G16226, V3.Lp_chr4_0G16348, V3.Lp_chr4_0G17146, V3.Lp_chr4_0G18852, V3.Lp_chr4_0G19222, V3.Lp_chr4_0G19568, V3.Lp_chr4_0G19688, V3.Lp_chr4_0G19694, V3.Lp_chr4_0G22020, V3.Lp_chr4_0G22274, V3.Lp_chr4_0G22704, V3.Lp_chr4_0G22922, V3.Lp_chr4_0G22970, V3.Lp_chr4_0G23056, V3.Lp_chr4_0G23068,
V3.Lp_chr4_0G2308, V3.Lp_chr4_0G23466, V3.Lp_chr4_0G23760, V3.Lp_chr4_0G24068, V3.Lp_chr4_0G24524, V3.Lp_chr4_0G25050, V3.Lp_chr4_0G25386, V3.Lp_chr4_0G25836, V3.Lp_chr4_0G26058, V3.Lp_chr4_0G27014, V3.Lp_chr4_0G27018, V3.Lp_chr4_0G27500, V3.Lp_chr4_0G28228, V3.Lp_chr4_0G29620, V3.Lp_chr4_0G3658, V3.Lp_chr4_0G3664, V3.Lp_chr4_0G3668, V3.Lp_chr4_0G3670, V3.Lp_chr4_0G5062, V3.Lp_chr4_0G5144, V3.Lp_chr4_0G6576, V3.Lp_chr4_0G6694, V3.Lp_chr4_0G8628, V3.Lp_chr4_0G9074, V3.Lp_chr4_0G938,
V3.Lp_chr4_0G9756, V3.Lp_chr5_0G10344, V3.Lp_chr5_0G10944, V3.Lp_chr5_0G12570, V3.Lp_chr5_0G13380, V3.Lp_chr5_0G1814, V3.Lp_chr5_0G18792, V3.Lp_chr5_0G2846, V3.Lp_chr5_0G2918, V3.Lp_chr5_0G3748, V3.Lp_chr5_0G414, V3.Lp_chr5_0G4924, V3.Lp_chr5_0G5710, V3.Lp_chr5_0G8008, V3.Lp_chr5_0G8126, V3.Lp_chr5_0G9210, V3.Lp_chr5_0G9406, V3.Lp_chr6_0G11538, V3.Lp_chr6_0G12860, V3.Lp_chr6_0G13806, V3.Lp_chr6_0G14214, V3.Lp_chr6_0G14326, V3.Lp_chr6_0G14518, V3.Lp_chr6_0G16, V3.Lp_chr6_0G3060,
V3.Lp_chr6_0G5450, V3.Lp_chr6_0G9044, V3.Lp_chr6_0G9544, V3.Lp_chr7_0.1G10534, V3.Lp_chr7_0.1G10536, V3.Lp_chr7_0.1G11754, V3.Lp_chr7_0.1G11998, V3.Lp_chr7_0.1G12012, V3.Lp_chr7_0.1G1414, V3.Lp_chr7_0.1G1842, V3.Lp_chr7_0.1G216, V3.Lp_chr7_0.1G2282, V3.Lp_chr7_0.1G3236, V3.Lp_chr7_0.1G354, V3.Lp_chr7_0.1G3572, V3.Lp_chr7_0.1G4656, V3.Lp_chr7_0.1G4992, V3.Lp_chr7_0.1G5172, V3.Lp_chr7_0.1G5322, V3.Lp_chr7_0.1G5362, V3.Lp_chr7_0.1G5896, V3.Lp_chr7_0.1G5976, V3.Lp_chr7_0.1G636, V3.Lp_chr7_0.1G6688, V3.Lp_chr7_0.1G7504,
V3.Lp_chr7_0.1G8610, V3.Lp_chr7_0.1G8714, V3.Lp_scaffold_279G42

Amino acid metabolism > degradation (74):
V3.Lp_chr6_0G12756, V3.Lp_chr3_0G1592, V3.Lp_chr7_0.1G356, V3.Lp_chr1_0G11464, V3.Lp_chr7_0.1G2410, V3.Lp_chr2_0G9274, V3.Lp_chr7_0.1G7438, V3.Lp_chr7_0.1G354, V3.Lp_chr1_0G9624, V3.Lp_chr3_0G14418, V3.Lp_chr1_0G9896, V3.Lp_chr3_0G12632, V3.Lp_chr2_0G17216, V3.Lp_chr7_0.1G7258, V3.Lp_chr1_0G4382, V3.Lp_chr5_0G6480, V3.Lp_chr1_0G10734, V3.Lp_chr1_0G1998, V3.Lp_chr6_0G4836, V3.Lp_chr6_0G17886, V3.Lp_chr6_0G9720, V3.Lp_chr6_0G7754, V3.Lp_chr4_0G28228, V3.Lp_chr7_0.1G8440, V3.Lp_chr6_0G5060,
V3.Lp_chr2_0G6988, V3.Lp_chr6_0G17572, V3.Lp_chr2_0G10758, V3.Lp_scaffold_3419G4, V3.Lp_chr5_0G7922, V3.Lp_chr4_0G2398, V3.Lp_chr5_0G6482, V3.Lp_chr3_0G10988, V3.Lp_chr6_0G17582, V3.Lp_chr5_0G1910, V3.Lp_chr3_0G10360, V3.Lp_chr7_0.1G11210, V3.Lp_chr3_0G19736, V3.Lp_chr7_0.1G5700, V3.Lp_chr1_0G10772, V3.Lp_chr5_0G13568, V3.Lp_chr2_0G21074, V3.Lp_chr6_0G5040, V3.Lp_chr1_0G10874, V3.Lp_chr5_0G414, V3.Lp_chr6_0G12754, V3.Lp_chr5_0G6486, V3.Lp_chr3_0G11566, V3.Lp_chr5_0G1848, V3.Lp_chr7_0.1G7436,
V3.Lp_chr7_0.1G2780, V3.Lp_chr1_0G15636, V3.Lp_chr4_0G24068, V3.Lp_chr6_0G6200, V3.Lp_chr4_0G14242, V3.Lp_chr2_0G1798, V3.Lp_chr6_0G7054, V3.Lp_chr7_0.1G7414, V3.Lp_chr4_0G6902, V3.Lp_chr3_0G19740, V3.Lp_chr6_0G9722, V3.Lp_chr1_0G8100, V3.Lp_chr3_0G11152, V3.Lp_chr2_0G15308, V3.Lp_chr3_0G14220, V3.Lp_chr4_0G1868, V3.Lp_chr5_0G6806, V3.Lp_chr1_0G18280, V3.Lp_chr7_0.1G7440, V3.Lp_chr7_0.1G7416, V3.Lp_chr2_0G10836, V3.Lp_chr6_0G626, V3.Lp_chr6_0G17598, V3.Lp_chr7_0.1G1364

Amino acid metabolism > amino acid racemization (3):
V3.Lp_chr2_0G18978, V3.Lp_chr3_0G10032, V3.Lp_chr3_0G10048

Identifier: 4
Child terms with annotated genes: Amino acid metabolism > biosynthesis (153); Amino acid metabolism > degradation (74); Amino acid metabolism > amino acid racemization (3)
